A KEGG organism pathway
Organism: Streptomyces spongiicola (Prokaryotes > Bacteria > Actinomycetota > Streptomyces)
Projected from a reference pathway through KEGG orthologs, so not all of it need apply to this organism.

## Reactions
- Propenoyl-CoA <=> 3-Hydroxypropionyl-CoA. 3-Hydroxypropionyl-CoA <=> Propenoyl-CoA + H2O (R03045, EC 4.2.1.17). Catalysed by enoyl-CoA hydratase: DDQ41_20285; 3-hydroxyacyl-CoA dehydrogenase / enoyl-CoA hydratase / 3-hydroxybutyryl-CoA epimerase: DDQ41_28375.
- 3-Oxopropanoate => Acetyl-CoA. 3-Oxopropanoate + CoA + NAD+ <=> Acetyl-CoA + CO2 + NADH + H+ (R00705, EC 1.2.1.18, 1.2.1.27). Catalysed by malonate-semialdehyde dehydrogenase (acetylating) / methylmalonate-semialdehyde dehydrogenase: mmsA (DDQ41_07080).
- 3-Oxopropanoate => Acetyl-CoA. 3-Oxopropanoate + CoA + NADP+ <=> Acetyl-CoA + CO2 + NADPH + H+ (R00706, EC 1.2.1.18). Catalysed by malonate-semialdehyde dehydrogenase (acetylating) / methylmalonate-semialdehyde dehydrogenase: mmsA.
- beta-Alanine <=> 3-Oxopropanoate. beta-Alanine + 2-Oxoglutarate <=> 3-Oxopropanoate + L-Glutamate (R00908, EC 2.6.1.19, 2.6.1.55). Catalysed by 4-aminobutyrate aminotransferase: DDQ41_27475; 4-aminobutyrate aminotransferase / (S)-3-amino-2-methylpropionate transaminase / 5-aminovalerate transaminase: gabT (DDQ41_23890); taurine---2-oxoglutarate transaminase: DDQ41_17205.
- beta-Alanine => Pantothenate. ATP + (R)-Pantoate + beta-Alanine <=> AMP + Diphosphate + Pantothenate (R02473, EC 6.3.2.1). Catalysed by pantoate--beta-alanine ligase: DDQ41_17955.
- L-Aspartate => beta-Alanine. L-Aspartate <=> beta-Alanine + CO2 (R00489, EC 4.1.1.11, 4.1.1.15). Catalysed by aspartate 1-decarboxylase: DDQ41_29225; glutamate decarboxylase: DDQ41_17810.
- 5,6-Dihydrouracil <=> 3-Ureidopropionate. 5,6-Dihydrouracil + H2O <=> 3-Ureidopropionate (R02269, EC 3.5.2.2). Catalysed by dihydropyrimidinase: hydA (DDQ41_27480).
- 3-Ureidopropionate <=> beta-Alanine. 3-Ureidopropionate + H2O <=> beta-Alanine + CO2 + Ammonia (R00905, EC 3.5.1.6). Catalysed by beta-ureidopropionase: DDQ41_27470; beta-ureidopropionase / N-carbamoyl-L-amino-acid hydrolase: DDQ41_08955.
- 3-Aminopropanal => beta-Alanine. 3-Aminopropanal + NAD+ + H2O <=> beta-Alanine + NADH + H+ (R00904, EC 1.2.1.3). Catalysed by aldehyde dehydrogenase (NAD+): DDQ41_02040, DDQ41_04560, DDQ41_12720, DDQ41_17800, DDQ41_21490, DDQ41_21770.
- 4-Aminobutyraldehyde => 4-Aminobutanoate. 4-Aminobutyraldehyde + NAD+ + H2O <=> 4-Aminobutanoate + NADH + H+ (R02549, EC 1.2.1.3). Catalysed by aldehyde dehydrogenase (NAD+): DDQ41_02040, DDQ41_04560, DDQ41_12720, DDQ41_17800, DDQ41_21490, DDQ41_21770.

This pathway is beta-Alanine metabolism - Streptomyces spongiicola.
KEGG pathway sspo00410
Class: Metabolism > Metabolism of other amino acids
